L-rhamnose metabolism in Serratia oryzae

Class: Carbohydrate metabolism. Proteins placed by automatic annotation (unreviewed entries).

Member: L-rhamnose mutarotase (EC 5.1.3.32). Genes: rhaM (BMI79_19740, A0A1S8CEN7)
  alpha-L-rhamnose = beta-L-rhamnose [RHEA:25584]
